Peptidoglycan biosynthesis in Aeromonas lusitana

Class: Cell wall biogenesis. Proteins placed by automatic annotation (unreviewed entries).

Member: D-alanine--D-alanine ligase (EC 6.3.2.4). Genes: ddl (CUC44_16600, A0A2M8H6G9)
  2 D-alanine + ATP = D-alanyl-D-alanine + ADP + phosphate + H(+) [RHEA:11224]
Member: UDP-N-acetylmuramate dehydrogenase (EC 1.3.1.98). Genes: murB (CUC44_11230, A0A2M8H9Q4)
  UDP-N-acetyl-alpha-D-muramate + NADP(+) = UDP-N-acetyl-3-O-(1-carboxyvinyl)-alpha-D-glucosamine + NADPH + H(+) [RHEA:12248]
Member: glutamate racemase (EC 5.1.1.3). Genes: murI (CUC44_19900, A0A2M8H4C6)
  L-glutamate = D-glutamate [RHEA:12813]
Member: UDP-N-acetylmuramoyl-L-alanine--D-glutamate ligase (EC 6.3.2.9). Genes: murD (CUC44_14455, A0A2M8H7C4)
  UDP-N-acetyl-alpha-D-muramoyl-L-alanine + D-glutamate + ATP = UDP-N-acetyl-alpha-D-muramoyl-L-alanyl-D-glutamate + ADP + phosphate + H(+) [RHEA:16429]
Member: UDP-N-acetylglucosamine 1-carboxyvinyltransferase (EC 2.5.1.7). Genes: murA (CUC44_14925, A0A2M8H7L7)
  phosphoenolpyruvate + UDP-N-acetyl-alpha-D-glucosamine = UDP-N-acetyl-3-O-(1-carboxyvinyl)-alpha-D-glucosamine + phosphate [RHEA:18681]
Member: UDP-N-acetylmuramate--L-alanine ligase (EC 6.3.2.8). Genes: murC (CUC44_14440, A0A2M8H7D9)
  UDP-N-acetyl-alpha-D-muramate + L-alanine + ATP = UDP-N-acetyl-alpha-D-muramoyl-L-alanine + ADP + phosphate + H(+) [RHEA:23372]
Member: UDP-N-acetylmuramoyl-L-alanyl-D-glutamate--2,6-diaminopimelate ligase (EC 6.3.2.13). Genes: murE (CUC44_14470, A0A2M8H7J3)
  UDP-N-acetyl-alpha-D-muramoyl-L-alanyl-D-glutamate + meso-2,6-diaminopimelate + ATP = UDP-N-acetyl-alpha-D-muramoyl-L-alanyl-gamma-D-glutamyl-meso-2,6-diaminopimelate + ADP + phosphate + H(+) [RHEA:23676]
Member: peptidoglycan glycosyltransferase (EC 2.4.99.28). Genes: mrdB (CUC44_18070, A0A2M8H5G2), CUC44_18365 (A0A2M8H5L4), ftsW (CUC44_14450, A0A2M8H7C7), pbpC (CUC44_08310, A0A2M8HAH0), mrcB (CUC44_06525, A0A2M8HBS7), mtgA (CUC44_02335, A0A2M8HE25)
  [GlcNAc-(1->4)-Mur2Ac(oyl-L-Ala-gamma-D-Glu-L-Lys-D-Ala-D-Ala)](n)-di-trans,octa-cis-undecaprenyl diphosphate + beta-D-GlcNAc-(1->4)-Mur2Ac(oyl-L-Ala-gamma-D-Glu-L-Lys-D-Ala-D-Ala)-di-trans,octa-cis-undecaprenyl diphosphate = [GlcNAc-(1->4)-Mur2Ac(oyl-L-Ala-gamma-D-Glu-L-Lys-D-Ala-D-Ala)](n+1)-di-trans,octa-cis-undecaprenyl diphosphate + di-trans,octa-cis-undecaprenyl diphosphate + H(+) [RHEA:23708]
Member: UDP-N-acetylmuramoyl-tripeptide--D-alanyl-D-alanine ligase (EC 6.3.2.10). Genes: murF (CUC44_14465, A0A2M8H7D5)
  D-alanyl-D-alanine + UDP-N-acetyl-alpha-D-muramoyl-L-alanyl-gamma-D-glutamyl-meso-2,6-diaminopimelate + ATP = UDP-N-acetyl-alpha-D-muramoyl-L-alanyl-gamma-D-glutamyl-meso-2,6-diaminopimeloyl-D-alanyl-D-alanine + ADP + phosphate + H(+) [RHEA:28374]
Member: phospho-N-acetylmuramoyl-pentapeptide-transferase (EC 2.7.8.13). Genes: mraY (CUC44_14460, A0A2M8H7D0)
  UDP-N-acetyl-alpha-D-muramoyl-L-alanyl-gamma-D-glutamyl-meso-2,6-diaminopimeloyl-D-alanyl-D-alanine + di-trans,octa-cis-undecaprenyl phosphate = di-trans,octa-cis-undecaprenyl diphospho-N-acetyl-alpha-D-muramoyl-L-alanyl-D-glutamyl-meso-2,6-diaminopimeloyl-D-alanyl-D-alanine + UMP [RHEA:28386]
Member: undecaprenyldiphospho-muramoylpentapeptide beta-N-acetylglucosaminyltransferase (EC 2.4.1.227). Genes: murG (CUC44_14445, A0A2M8H7C6)
  di-trans,octa-cis-undecaprenyl diphospho-N-acetyl-alpha-D-muramoyl-L-alanyl-D-glutamyl-meso-2,6-diaminopimeloyl-D-alanyl-D-alanine + UDP-N-acetyl-alpha-D-glucosamine = di-trans,octa-cis-undecaprenyl diphospho-[N-acetyl-alpha-D-glucosaminyl-(1->4)]-N-acetyl-alpha-D-muramoyl-L-alanyl-D-glutamyl-meso-2,6-diaminopimeloyl-D-alanyl-D-alanine + UDP + H(+) [RHEA:31227]
Other members. Genes: mviN (CUC44_19780, A0A2M8H4K7), CUC44_18050 (A0A2M8H5F2), CUC44_17960 (A0A2M8H5F4), mrdA (CUC44_18075, A0A2M8H5F5), ftsI (CUC44_14475, A0A2M8H7F1), CUC44_12180 (A0A2M8H8G8), CUC44_11645 (A0A2M8H8R6), CUC44_07815 (A0A2M8HBC5), CUC44_00495 (A0A2M8HF81)
